AMP biosynthesis via salvage pathway in Pontimonas salivibrio

Class: Purine metabolism. Proteins placed by automatic annotation (unreviewed entries).

Sub-pathway: AMP from ADP
Step 1 of 1: adenylate kinase (EC 2.7.4.3). Genes: adk (C3B54_11333, A0A2L2BNT4)
  AMP + ATP = 2 ADP [RHEA:12973]
